A KEGG organism pathway
Organism: Aurantiacibacter atlanticus (Prokaryotes > Bacteria > Alphaproteobacteria > Aurantiacibacter)
Genes are placed on KEGG's reference pathway by orthology. The organism may not use every step.

[Reaction sequence 1]
Step 1: L-Aspartate => Iminoaspartate. L-Aspartate + Oxygen <=> Iminoaspartate + Hydrogen peroxide (R00481, EC 1.4.3.16). Catalysed by L-aspartate oxidase: CP97_00955.
Step 2: Iminoaspartate => Quinolinate. Quinolinate + 2 H2O + Orthophosphate <=> Iminoaspartate + Glycerone phosphate (R04292, EC 2.5.1.72). Catalysed by quinolinate synthase: CP97_04880.
Step 3: Quinolinate => Nicotinate D-ribonucleotide. Nicotinate D-ribonucleotide + Diphosphate + CO2 <=> Quinolinate + 5-Phospho-alpha-D-ribose 1-diphosphate (R03348, EC 2.4.2.19). Catalysed by nicotinate-nucleotide pyrophosphorylase (carboxylating): CP97_01825.
Step 4: Nicotinate D-ribonucleotide <=> Deamino-NAD+. ATP + Nicotinate D-ribonucleotide <=> Diphosphate + Deamino-NAD+ (R03005, EC 2.7.7.18). Catalysed by nicotinate-nucleotide adenylyltransferase: CP97_02315.
Step 5: Deamino-NAD+ => NAD+. ATP + Deamino-NAD+ + L-Glutamine + H2O <=> AMP + Diphosphate + NAD+ + L-Glutamate (R00257, EC 6.3.5.1). Catalysed by NAD+ synthase (glutamine-hydrolysing): CP97_07455.

[Further reactions]
- Succinate semialdehyde => Succinate. Succinate semialdehyde + NAD+ + H2O <=> Succinate + NADH + H+ (R00713, EC 1.2.1.16). Catalysed by succinate-semialdehyde dehydrogenase / glutarate-semialdehyde dehydrogenase: CP97_14130, CP97_03615, CP97_11850.
- Succinate semialdehyde => Succinate. Succinate semialdehyde + NADP+ + H2O <=> Succinate + NADPH + H+ (R00714, EC 1.2.1.16, 1.2.1.79). Catalysed by succinate-semialdehyde dehydrogenase / glutarate-semialdehyde dehydrogenase: CP97_14130, CP97_03615, CP97_11850.
- Nicotinate D-ribonucleotide => Nicotinate D-ribonucleoside. Nicotinate D-ribonucleotide + H2O <=> Nicotinate D-ribonucleoside + Orthophosphate (R03346, EC 3.1.3.5). Catalysed by 5'-nucleotidase: CP97_06220; 5'/3'-nucleotidase: CP97_05005.
- Deamino-NAD+ => Nicotinate D-ribonucleotide. Deamino-NAD+ + H2O <=> AMP + Nicotinate D-ribonucleotide (R03004, EC 3.6.1.22, 3.6.1.9). Catalysed by NAD+ diphosphatase: CP97_06800; nucleoside triphosphate diphosphatase: CP97_10135.
- NAD+ => Nicotinamide D-ribonucleotide. NAD+ + H2O <=> AMP + Nicotinamide D-ribonucleotide (R00103, EC 3.6.1.22, 3.6.1.9). Catalysed by NAD+ diphosphatase: CP97_06800; nucleoside triphosphate diphosphatase: CP97_10135.
- Nicotinamide D-ribonucleotide <=> NAD+. ATP + Nicotinamide D-ribonucleotide <=> Diphosphate + NAD+ (R00137, EC 2.7.7.18). Catalysed by nicotinate-nucleotide adenylyltransferase: CP97_02315.
- NAD+ => NADP+. ATP + NAD+ <=> ADP + NADP+ (R00104, EC 2.7.1.23). Catalysed by NAD+ kinase: CP97_09200.
- NAD+ => Nicotinamide. NAD+ + Histone N6-acetyl-L-lysine + H2O <=> Nicotinamide + Histone-L-lysine + O-Acetyl-ADP-ribose + H+ (R10633, EC 2.3.1.286). Catalysed by NAD-dependent protein deacetylase/lipoamidase: CP97_04130.
- NAD+ => Nicotinamide. NAD+ + Protein N6-acetyl-L-lysine + H2O <=> Nicotinamide + Protein lysine + O-Acetyl-ADP-ribose + H+ (R10634, EC 2.3.1.286). Catalysed by NAD-dependent protein deacetylase/lipoamidase: CP97_04130.
- NAD+ <=> NADP+. NADPH + NAD+ + H+ <=> NADP+ + NADH + H+ (R13176, EC 7.1.1.1). Catalysed by proton-translocating NAD(P)+ transhydrogenase subunit alpha: CP97_10970, CP97_10975; proton-translocating NAD(P)+ transhydrogenase subunit beta: CP97_10965.
- Nicotinamide D-ribonucleotide => Nicotinate D-ribonucleotide. Nicotinamide D-ribonucleotide + H2O <=> Nicotinate D-ribonucleotide + Ammonia (R02322, EC 3.5.1.42). Catalysed by nicotinamide-nucleotide amidase: CP97_10190.
- Nicotinamide D-ribonucleotide => Nicotinamide-beta-riboside. Nicotinamide D-ribonucleotide + H2O <=> Nicotinamide-beta-riboside + Orthophosphate (R02323, EC 3.1.3.5). Catalysed by 5'-nucleotidase: CP97_06220; 5'/3'-nucleotidase: CP97_05005.

Name of this pathway: Nicotinate and nicotinamide metabolism - Aurantiacibacter atlanticus
KEGG pathway ery00760
Class: Metabolism > Metabolism of cofactors and vitamins

[Modules complete in this genome]
- NAD biosynthesis, aspartate => quinolinate => NAD (M00115)
